Cysteine biosynthesis in Massilia putida 6NM-7

Genome GCF_001941825.1 (Betaproteobacteria); 6 of 8 orthologous groups present.

- CysN, Sulfate adenylyltransferase large subunit (COG2895; EC 2.7.7.4): BVG12_RS28565 (WP_075795355.1, 446 aa)
- CysC, Adenylylsulfate kinase (COG0529; EC 2.7.1.25): BVG12_RS04975 (WP_075791451.1, 214 aa)
- CysH, Phosphoadenylyl sulfate (PAPS) reductase (COG0175; EC 1.8.4.8): BVG12_RS28570 (WP_075795356.1, 312 aa), BVG12_RS28575 (WP_229503744.1, 239 aa)
- CysI, Sulfite reductase beta subunit (hemoprotein) (COG0155; EC 1.8.1.2): BVG12_RS28585 (WP_075795358.1, 562 aa)
- CysE, Serine acetyltransferase (COG1045; EC 2.3.1.30): BVG12_RS09155 (WP_075792124.1, 1341 aa), BVG12_RS17485 (WP_075793509.1, 307 aa), BVG12_RS30120 (WP_075795618.1, 201 aa), BVG12_RS30310 (WP_075795646.1, 245 aa)
- CysK, Cysteine synthase (COG0031; EC 2.5.1.47): BVG12_RS04855 (WP_229503805.1, 305 aa), BVG12_RS16990 (WP_075793428.1, 310 aa), BVG12_RS27945 (WP_075795253.1, 300 aa), BVG12_RS28455 (WP_075795337.1, 458 aa)
Not found in this genome: MET3 (COG2046), CysJ (COG0369)
